C21-steroid hormone metabolism in Leucopsar rothschildi

Class: Lipid metabolism. Proteins placed by automatic annotation (unreviewed entries).

Member: cholesterol monooxygenase (side-chain-cleaving) (EC 1.14.15.6). Genes: Cyp11a1_0 (LEUROT_R09956, A0A7K8EE41)
  6 reduced [adrenodoxin] + cholesterol + 3 O2 + 6 H(+) = 4-methylpentanal + pregnenolone + 6 oxidized [adrenodoxin] + 4 H2O [RHEA:35739]
